Pathway: Sphingolipid metabolism - Algoriphagus sanaruensis
KEGG pathway alm00600
Organism: Algoriphagus sanaruensis (Prokaryotes > Bacteria > Bacteroidota > Algoriphagus)
Projected from a reference pathway through KEGG orthologs, so not all of it need apply to this organism.
Class: Metabolism > Lipid metabolism

Reactions
- Sulfatide => Galactosylceramide. Sulfatide + H2O <=> Galactosylceramide + Sulfate (R04856, EC 3.1.6.8). Catalysed by arylsulfatase A: AO498_09125, AO498_01345.
- Glucosylceramide => N-Acylsphingosine. Glucosylceramide + H2O <=> D-Glucose + N-Acylsphingosine (R01498, EC 3.2.1.45). Catalysed by glucosylceramidase: AO498_09765.
- Lactosylceramide sulfate => Lactosylceramide. Lactosylceramide sulfate + H2O <=> Lactosylceramide + Sulfate (R12961, EC 3.1.6.8). Catalysed by arylsulfatase A: AO498_09125, AO498_01345.
- Gangliotriaosylceramide-II3 sulfate => Lactosylceramide sulfate. Gangliotriaosylceramide-II3 sulfate + H2O <=> Lactosylceramide sulfate + N-Acetyl-D-galactosamine (R12963, EC 3.2.1.52). Catalysed by hexosaminidase: AO498_10695, AO498_09400, AO498_08225.
- GM4 => Galactosylceramide. Galactosylceramide + N-Acetylneuraminate <=> GM4 + H2O (R04018, EC 3.2.1.18). Catalysed by sialidase-1: AO498_15680.
- Globoside => alpha-D-Galactosyl-(1->4)-beta-D-galactosyl-(1->4)-beta-D-glucosyl-(1<->1)-ceramide. alpha-D-Galactosyl-(1->4)-beta-D-galactosyl-(1->4)-beta-D-glucosyl-(1<->1)-ceramide + N-Acetyl-D-galactosamine <=> Globoside + H2O (R04184, EC 3.2.1.52). Catalysed by hexosaminidase: AO498_10695, AO498_09400, AO498_08225.
- N-Acetyl-D-galactosaminyl-(N-acetylneuraminyl)-D-galactosyl-D-glucosylceramide => GM3. N-Acetyl-D-galactosaminyl-(N-acetylneuraminyl)-D-galactosyl-D-glucosylceramide + H2O <=> GM3 + N-Acetyl-D-galactosamine (R04586, EC 3.2.1.52). Catalysed by hexosaminidase: AO498_10695, AO498_09400, AO498_08225.
- GM3 => Lactosylceramide. Lactosylceramide + N-Acetylneuraminate <=> GM3 + H2O (R03491, EC 3.2.1.18). Catalysed by sialidase-1: AO498_15680.
- GA2 => Lactosylceramide. GA2 + H2O <=> Lactosylceramide + N-Acetyl-D-galactosamine (R03492, EC 3.2.1.52). Catalysed by hexosaminidase: AO498_10695, AO498_09400, AO498_08225.
- D-Glucosylsphingosine => Sphingosine. D-Glucosylsphingosine + H2O <=> D-Glucose + Sphingosine (R13178, EC 3.2.1.45). Catalysed by glucosylceramidase: AO498_09765.
